# Integrated stress response (ISR) signaling pathway - Methylovirgula ligni
KEGG pathway mlg04156
Organism: Methylovirgula ligni (Prokaryotes > Bacteria > Alphaproteobacteria > Methylovirgula)
The steps and any description are KEGG's general ones. This genome's genes are matched to them by orthology.
Class: Cellular Processes > Cell growth and death

[Genes]
* CWB41_01630: molecular chaperone HtpG [K04079]
* CWB41_03905: tRNA-Met [K14230]
* CWB41_04430: tRNA-Met [K14230]
* CWB41_08420: tRNA-Met [K14230]
* CWB41_04115: molecular chaperone DnaK [K04043]
* groL (CWB41_06735): chaperonin GroEL [K04077; EC 5.6.1.7]
* CWB41_07585: gamma-glutamylcyclotransferase [K07232; EC 4.3.2.7]
